# Polyamine metabolism > putrescine biosynthesis > plastidial/nuclear pathway

Organism: Brassica oleracea
Source: MapMan bin assignment (PLAZA 5.0)

Polyamine metabolism > putrescine biosynthesis > plastidial/nuclear pathway > arginine decarboxylase (3):
- BolC1t00399H
- BolC7t46502H
- BolC3t20839H

Polyamine metabolism > putrescine biosynthesis > plastidial/nuclear pathway > agmatine iminohydrolase (2):
BolC3t12946H BolC9t59625H

Polyamine metabolism > putrescine biosynthesis > plastidial/nuclear pathway > N-carbamoylputrescine amidohydrolase (1):
BolC4t27207H

Identifier: 8.1.1
Parent bin: Polyamine metabolism > putrescine biosynthesis
Child terms with annotated genes: Polyamine metabolism > putrescine biosynthesis > plastidial/nuclear pathway > arginine decarboxylase (3); Polyamine metabolism > putrescine biosynthesis > plastidial/nuclear pathway > agmatine iminohydrolase (2); Polyamine metabolism > putrescine biosynthesis > plastidial/nuclear pathway > N-carbamoylputrescine amidohydrolase (1)
